# Atrazine degradation - Actinomadura graeca
KEGG pathway agra00791
Organism: Actinomadura graeca (Prokaryotes > Bacteria > Actinomycetota > Actinomadura)
Projected from a reference pathway through KEGG orthologs, so not all of it need apply to this organism.
Only part of this genome's gene assignments is listed here.
Class: Metabolism > Xenobiotics biodegradation and metabolism

## Reactions
Urea => CO2. Urea + H2O <=> CO2 + 2 Ammonia (R00131, EC 3.5.1.5). Catalysed by urease subunit alpha: ureC (AGRA3207_003299); urease subunit beta: AGRA3207_003300.
Urea => HCO3-. Urea + 2 H2O <=> HCO3- + 2 Ammonia (R13420, EC 3.5.1.5). Catalysed by urease subunit alpha: ureC; urease subunit beta: AGRA3207_003300.
